Organism: Lotus japonicus
Source: MapMan bin assignment (MapMan store resource 543)

Cohesin regulator complex (8):
lotjagi2g1v0381300_lc, lotjagi1g1v0620400, lotjagi3g1v0125000, lotjagi1g1v0060900, lotjagi1g1v0488400, lotjagi5g1v0181700, lotjagi1g1v0060800, lotjagi1g1v0743700

Cohesin loading (3):
lotjagi1g1v0103300, lotjagi2g1v0265500, lotjagi3g1v0068200

Cohesin establishment (12):
lotjagi6g1v0282400, lotjagi6g1v0334700, lotjagi1g1v0378300_lc, lotjagi6g1v0334600_lc, lotjagi3g1v0350400, lotjagi1g1v0099300, lotjagi5g1v0054300, lotjagi3g1v0350600, lotjagi4g1v0054000, lotjagi4g1v0005800, lotjagi1g1v0736600, lotjagi1g1v0160100

Cohesin dissociation (4):
lotjagi3g1v0485300, lotjagi6g1v0357800, lotjagi5g1v0255100, lotjagi1g1v0048700

Spindle assembly checkpoint machinery (11):
lotjagi1g1v0160400 lotjagi1g1v0255000 lotjagi1g1v0259500 lotjagi1g1v0426000 lotjagi2g1v0013500 lotjagi2g1v0299000 lotjagi2g1v0460300 lotjagi3g1v0452200 lotjagi4g1v0001500 lotjagi6g1v0078400 lotjagi6g1v0099800

Meiosis II spindle orientation (3):
lotjagi1g1v0045700 lotjagi2g1v0098000_lc lotjagi6g1v0176900

MapMan bin: Cell division > cell cycle organisation > sister chromatid separation
Identifier: 13.2.5
Parent bin: Cell division > cell cycle organisation
Child terms with annotated genes: Cell division > cell cycle organisation > sister chromatid separation > cohesin regulator complex (8); Cell division > cell cycle organisation > sister chromatid separation > cohesin loading (3); Cell division > cell cycle organisation > sister chromatid separation > cohesin establishment (12); Cell division > cell cycle organisation > sister chromatid separation > cohesin dissociation (4); Cell division > cell cycle organisation > sister chromatid separation > spindle assembly checkpoint machinery (11); Cell division > cell cycle organisation > sister chromatid separation > meiosis II spindle orientation (3)
